UMP biosynthesis via salvage pathway in Mongoliitalea lutea

Class: Pyrimidine metabolism. Proteins placed by automatic annotation (unreviewed entries).

Other members. Genes: udk (GCM10008106_09740, A0A8J3CWS6)
